Organism: Palleronia marisminoris. Proteins placed by automatic annotation (unreviewed entries).

Member: L-rhamnose mutarotase (EC 5.1.3.32). Genes: rhaM_1 (PAM7066_00655, A0A1Y5RKT0)
  alpha-L-rhamnose = beta-L-rhamnose [RHEA:25584]

Pathway: L-rhamnose metabolism (carbohydrate metabolism) in Palleronia marisminoris.
